D-glucarate degradation in Amycolatopsis saalfeldensis

Class: Carbohydrate acid metabolism. Proteins placed by automatic annotation (unreviewed entries).

Sub-pathway: 2,5-dioxopentanoate from D-glucarate
Step 2 of 2: 5-dehydro-4-deoxyglucarate dehydratase (EC 4.2.1.41). Genes: SAMN04489732_12545 (A0A1H8YM01)
  5-dehydro-4-deoxy-D-glucarate + H(+) = 2,5-dioxopentanoate + CO2 + H2O [RHEA:24608]
